Organism: Trifolium pratense
Source: MapMan bin assignment (PLAZA 5.0)

Genes assigned to this bin (1):
- TPR.G37281

MapMan bin: RNA processing > organelle machinery > pre-mRNA splicing > mitochondrial RNA splicing > group-II intron splicing > splicing factor (MISF68)
Identifier: 16.11.4.2.1.11
Parent bin: RNA processing > organelle machinery > pre-mRNA splicing > mitochondrial RNA splicing > group-II intron splicing
